One subsystem of EMBL GEMs Alicyclobacillus mali NBRC 102425, a genome-scale metabolic model of Alicyclobacillus mali NBRC 102425: 3 reactions and 1 gene.
The model file names no subsystems; reactions are grouped by the subsystem or pathway that their identifiers have in BiGG, VMH, KEGG or MetaCyc, so a group may be only a fragment of its pathway.

1. Acetoin dehydrogenase, EC 1.1.1.303
   Nicotinamide adenine dinucleotide + R Acetoin => H+ + Nicotinamide adenine dinucleotide - reduced + Diacetyl  (cytosol)
   Genes: WP_067851155.1

2. Acetoin dehydrogenase
   Nicotinamide adenine dinucleotide phosphate + R Acetoin => H+ + Nicotinamide adenine dinucleotide phosphate - reduced + Diacetyl  (cytosol)
   Genes: WP_067851155.1

3. HCO3 equilibration reaction, EC 4.2.1.1
   CO2 + H2O <=> H+ + Bicarbonate  (cytosol)
   Genes: none (spontaneous)

Subsystem: Butanoate metabolism